Organism: Croceibacter atlanticus HTCC2559, genome GCF_000196315.1 (Bacteroidota); 3 of 11 orthologous groups of one pathway present.

- LeuA, Isopropylmalate synthase (COG0119; EC 2.3.3.13): CA2559_RS08365 (WP_013187436.1, 288 aa)
- IlvE, Branched-chain amino acid aminotransferase (COG0115; EC 2.6.1.42): CA2559_RS05270 (WP_013186812.1, 353 aa), CA2559_RS07050 (WP_148232851.1, 354 aa), CA2559_RS09515 (WP_013187670.1, 279 aa)
- AspB, Alanine aminotransferase (COG0436; EC 2.6.1.2): CA2559_RS04740 (WP_013186709.1, 381 aa), CA2559_RS07335 (WP_013187227.1, 399 aa), CA2559_RS07365 (WP_148232792.1, 386 aa), CA2559_RS07805 (WP_041240958.1, 396 aa)
Not found in this genome: IlvA (COG1171), IlvB (COG0028), IlvH (COG0440), IlvC (COG0059), IlvD (COG0129), LeuC (COG0065), LeuD (COG0066), TyrB (COG1448)

Pathway or system: Isoleucine, leucine, valine biosynthesis.
